# Ribosome - Brucella abortus 2308
KEGG pathway bmf03010
Organism: Brucella abortus 2308 (Prokaryotes > Bacteria > Alphaproteobacteria > Brucella)
Genes are placed on KEGG's reference pathway by orthology. The organism may not use every step.
Class: Genetic Information Processing > Translation

Genes
rpsA (BAB1_0025): Ribosomal protein S1:RNA binding S1 [K02945]
rpsB (BAB1_1184): Ribosomal protein S2:Ribosomal protein S2, bacterial and organelle form [K02967]
rpsC (BAB1_1249): Ribosomal protein S3:Type 2 KH domain:KH domain:Bacterial ribosomal protein S3 [K02982]
BAB1_0851: Ribosomal protein S4:RNA-binding S4:Ribosomal protein S4, bacterial and organelle form [K02986]
rpsE (BAB1_1238): Ribosomal protein S5:Ribosomal protein S5, C-terminal domain:Ribosomal protein S5, bacterial and organelle form [K02988]
rpsF (BAB1_0480): Ribosomal protein S6 [K02990]
rpsG (BAB1_1259): Ribosomal protein S7:Ribosomal protein S7, bacterial and organelle form [K02992]
rpsH (BAB1_1241): Ribosomal protein S8 [K02994]
rpsI (BAB1_0810): Ribosomal protein S9 [K02996]
rpsJ (BAB1_1256): Ribosomal protein S10:Ribosomal protein S10, bacterial form [K02946]
rpsK (BAB1_1232): Ribosomal protein S11 [K02948]
rpsL (BAB1_1260): Ribosomal protein S12, bacterial and chloroplast forms:Ribosomal protein S12/S23 [K02950]
rpsM (BAB1_1233): Ribosomal protein S13 [K02952]
rpsN (BAB1_1242): Ribosomal protein S14 [K02954]
rpsO (BAB1_2168): Ribosomal protein S15:Ribosomal protein S15, bacterial chloroplast and mitochondrial type [K02956]
rpsP (BAB1_1832): Antifreeze protein, type I:Ribosomal protein S16 [K02959]
rpsQ (BAB1_1246): Ribosomal protein S17 [K02961]
rpsR (BAB1_0479): Ribosomal protein S18 [K02963]
rpsS (BAB1_1251): Ribosomal protein S19/S15:Ribosomal protein S19, bacterial and organelle form [K02965]
rpsT (BAB1_2186): Ribosomal protein S20 [K02968]
BAB2_0269: Ribosomal protein S21 [K02970]
rplA (BAB1_1267): Ribosomal protein L1:Ribosomal protein L1, bacterial and chloroplast form [K02863]
rplB (BAB1_1252): Ribosomal protein L2:Ribosomal protein L2, bacterial and organelle form [K02886]
BAB1_1255: Ribosomal protein L3 [K02906]
rplD (BAB1_1254): Ribosomal protein L4/L1e [K02926]
rplE (BAB1_1243): Ribosomal protein L5:Mitochondrial ribosomal protein L5 [K02931]
rplF (BAB1_1240): Ribosomal protein L6:Ribosomal protein L6, signature 1 [K02933]
rplL (BAB1_1265): Ribosomal protein L7/L12 [K02935]
rplI (BAB1_0477): Ribosomal protein L9 [K02939]
BAB1_1266: Ribosomal protein L10:Eubacterial ribosomal protein L10 [K02864]
rplK (BAB1_1268): Ribosomal protein L11:Ribosomal protein L11, bacterial [K02867]
BAB1_0811: Ribosomal protein L13:Ribosomal protein L13, bacterial and organelle form [K02871]
rplN (BAB1_1245): Ribosomal protein L14b/L23e:Ribosomal protein L14, bacterial and organelle form [K02874]
rplO (BAB1_1236): Ribosomal protein L15:Ribosomal protein L15, bacterial form [K02876]
rplP (BAB1_1248): Ribosomal protein L16 [K02878]
BAB1_1230: Ribosomal protein L17 [K02879]
BAB1_1239: Ribosomal protein L18:Ribosomal protein L18P/L5E [K02881]
rplS (BAB1_1906): Ribosomal protein L19 [K02884]
rplT (BAB1_2124): Ribosomal protein L20, bacterial and organelle form:Ribosomal protein L20 [K02887]
rplU (BAB1_1858): Ribosomal protein L21 [K02888]
BAB1_1250: Ribosomal protein L22/L17:ATP/GTP-binding site motif A (P-loop):Ribosomal protein S2:Ribosomal protein L22, bacterial and org... [K02890]
rplW (BAB1_1253): Ribosomal L23 protein [K02892]
rplX (BAB1_1244): Ribosomal protein L24:KOW:Ribosomal protein L24/L26:KOW (Kyprides, Ouzounis, Woese) motif [K02895]
BAB1_1551: Ribosomal protein L25 [K02897]
rpmA (BAB1_1857): Regulator of chromosome condensation, RCC1:Ribosomal protein L27 [K02899]
rpmB (BAB1_2016): Ribosomal protein L28:ATP/GTP-binding site motif A (P-loop) [K02902]
rpmC (BAB1_1247): Ribosomal protein L29 [K02904]
rpmD (BAB1_1237): Ribosomal protein L30:Ribosomal protein L30, bacterial and organelle form [K02907]
rpmE (BAB1_1728): Ribosomal protein L31 [K02909]
rpmF (BAB1_1785): Ribosomal L32p protein:Ribosomal protein S32, bacterial and organelle form [K02911]
rpmG (BAB2_0631): Ribosomal protein L33 [K02913]
rpmH (BAB2_0984): Ribosomal protein L34 [K02914]
rpmI (BAB1_2123): Ribosomal protein L35 [K02916]
rpmJ (BAB1_1759): Ribosomal protein L36 [K02919]
BAB1_2233: 16S ribosomal RNA [K01977]
BAB2_1182: 16S ribosomal RNA [K01977]
BAB1_2225: 16S ribosomal RNA [K01977]
BAB1_2230: 23S ribosomal RNA [K01980]
BAB1_2222: 23S ribosomal RNA [K01980]
BAB2_1179: 23S ribosomal RNA [K01980]
BAB1_2221: 5S ribosomal RNA [K01985]
BAB2_1178: 5S ribosomal RNA [K01985]
BAB1_2229: 5S ribosomal RNA [K01985]
